modelc (27410/27410-group-assigment-12): Glycerolipid metabolism
Organism: Vibrio natriegens NBRC 15636 = ATCC 14048 = DSM 759
3 reactions and 5 genes.
The model file names no subsystems; reactions are grouped by the subsystem or pathway that their identifiers have in BiGG, VMH, KEGG or MetaCyc, so a group may be only a fragment of its pathway.

- D-Glyceraldehyde + H+ + NADPH => Glycerol + NADP+ in the cytosol. Alcohol dehydrogenase  glycerol  NADP (EC 1.1.1.72), encoded by WP_020335920.1.
- ATP + Dihydroxyacetone => ADP + Dihydroxyacetone phosphate + H+ in the cytosol. Dihydroxyacetone kinase (EC 2.7.1.29), encoded by WP_020334177.1.
- D-Glyceraldehyde + H2O + NAD+ => (R)-Glycerate + 2 H+ + NADH in the cytosol. D-Glyceraldehyde dehydrogenase (EC 1.2.1.3), encoded by WP_014231945.1 or WP_020335441.1 or WP_024372674.1.

Genes: WP_020335920.1, WP_020334177.1, WP_014231945.1, WP_020335441.1, WP_024372674.1